Protein lipoylation via exogenous pathway in Salinibacter ruber DSM 13855

Class: Protein modification. Proteins placed by automatic annotation (unreviewed entries).

Sub-pathway: protein N(6)-(lipoyl)lysine from lipoate
Step 1 of 2: lipoate--protein ligase (EC 6.3.1.20). Genes: SRU_0239 (Q2S5Z6)
  L-lysyl-[lipoyl-carrier protein] + (R)-lipoate + ATP = N(6)-[(R)-lipoyl]-L-lysyl-[lipoyl-carrier protein] + AMP + diphosphate + H(+) [RHEA:49288]
